Two-component system - Desertifilum tharense
KEGG pathway dtb02020
Organism: Desertifilum tharense (Prokaryotes > Bacteria > Cyanobacteriota > Desertifilum)
The steps and any description are KEGG's general ones. This genome's genes are matched to them by orthology.
Only part of this genome's gene assignments is listed here.
Class: Environmental Information Processing > Signal transduction

Genes
BH720_011100: CheR family methyltransferase [K00575; EC 2.1.1.80]
wecB (BH720_029270): UDP-N-acetylglucosamine 2-epimerase (non-hydrolysing) [K01791; EC 5.1.3.14]
glnA (BH720_004205): glutamine synthetase [K01915; EC 6.3.1.2]
BH720_027735: phosphate ABC transporter substrate-binding protein PstS [K02040]
uraH (BH720_013310): 5-hydroxyisourate hydrolase [K07127; EC 3.5.2.17]
rpsL (BH720_022435): chemotaxis protein methyltransferase WspC [K13486]
